Organism: Paracidovorax konjaci. Proteins placed by automatic annotation (unreviewed entries).

Member: 6-carboxytetrahydropterin synthase (EC 4.1.2.50). Genes: SAMN04489710_102273 (A0A1I1SK39)
  7,8-dihydroneopterin 3'-triphosphate + H2O = 6-carboxy-5,6,7,8-tetrahydropterin + triphosphate + acetaldehyde + 2 H(+) [RHEA:27966]
Member: 7-carboxy-7-deazaguanine synthase (EC 4.3.99.3). Genes: queE (SAMN04489710_102274, A0A1I1SK63)
  6-carboxy-5,6,7,8-tetrahydropterin + H(+) = 7-carboxy-7-carbaguanine + NH4(+) [RHEA:27974]
Member: 7-cyano-7-deazaguanine synthase (EC 6.3.4.20). Genes: queC (SAMN04489710_105202, A0A1I1USV1)
  7-carboxy-7-carbaguanine + NH4(+) + 2 ATP = 7-cyano-7-carbaguanine + 2 AMP + 2 diphosphate + 2 H(+) [RHEA:27982]

Pathway: 7-cyano-7-deazaguanine biosynthesis (purine metabolism) in Paracidovorax konjaci.
